Myo-inositol biosynthesis in Spheniscus mendiculus

Class: Polyol metabolism. Proteins placed by automatic annotation (unreviewed entries).

Sub-pathway: myo-inositol from D-glucose 6-phosphate
Step 1 of 2: inositol-3-phosphate synthase (EC 5.5.1.4). Genes: isyna1-a (FQV24_0000550, A0A8J4MQT1)
  D-glucose 6-phosphate = 1D-myo-inositol 3-phosphate [RHEA:10716]
Step 2 of 2: inositol-phosphate phosphatase (EC 3.1.3.25). Genes: IMPA2 (FQV24_0012089, A0A8J4MM79)
  a myo-inositol phosphate + H2O = myo-inositol + phosphate [RHEA:24056]

Not placed at a step:
Other members. Genes: IMPA1 (FQV24_0008830, A0A8J4MM47)
